Carbohydrate-active enzymes of one genome, by CAZy family (locus or protein name [GenBank protein]).
Glycoside Hydrolases (GH) in 21 proteins; GlycosylTransferases (GT) in 29 proteins; Carbohydrate Esterases (CE) in 3 proteins; Carbohydrate-Binding Modules (CBM) in 4 proteins

GH3
  AB6N01_06040 (NagZ) [XDR59074.1]
GH23
  AB6N01_20485 [XDR57848.1]
  AB6N01_18275 [XDR57429.1]
  AB6N01_15920 [XDR56986.1]
GH23+CBM50+CBM50
  AB6N01_09600 [XDR59740.1]
GH24
  AB6N01_20455 [XDR57842.1]
  AB6N01_01360 [XDR58198.1]
  AB6N01_02830 [XDR58471.1]
GH31
  AB6N01_18670 [XDR57505.1]
GH73
  AB6N01_00415 (FlgJ) [XDR58022.1]
GH88
  AB6N01_02415 (fragment) [XDR58393.1]
  AB6N01_02410 (fragment) [XDR58392.1]
GH102
  AB6N01_15145 [XDR56838.1]
GH103
  AB6N01_06160 (MltB) [XDR59098.1]
GHnc
  AB6N01_09960 [XDR59809.1]
  AB6N01_17080 [XDR57207.1]
  AB6N01_06390 [XDR59140.1]
  AB6N01_03935 [XDR58682.1]
  AB6N01_11280 [XDR56111.1]
  AB6N01_04410 (MltG) [XDR58770.1]
GT2
  AB6N01_18445 [XDR57462.1]
  AB6N01_17900 [XDR57363.1]
  AB6N01_21010 [XDR57943.1]
  AB6N01_11990 [XDR56245.1]
  AB6N01_03250 (PgaC) [XDR58550.1]
GT4
  AB6N01_17585 [XDR57304.1]
  AB6N01_12020 [XDR56251.1]
  AB6N01_12000 [XDR56247.1]
  AB6N01_21025 [XDR57946.1]
  AB6N01_21020 [XDR57945.1]
  AB6N01_11535 [XDR56159.1]
  AB6N01_11500 [XDR56152.1]
  AB6N01_12700 [XDR56380.1]
  AB6N01_17580 [XDR57303.1]
  AB6N01_17595 [XDR60086.1]
  AB6N01_21000 [XDR57941.1]
GT9
  AB6N01_21040 (fragment) [XDR57949.1]
  AB6N01_14955 (WaaC) [XDR56806.1]
GT19
  AB6N01_04485 (LpxB) (fragment) [XDR59998.1]
GT20
  AB6N01_09675 [XDR59755.1]
GT28
  AB6N01_18585 (MurG) [XDR57489.1]
GT30
  AB6N01_14960 [XDR56807.1]
GT51
  AB6N01_10560 (MtgA) [XDR59925.1]
  AB6N01_05305 (PbpC) [XDR58941.1]
  AB6N01_13105 [XDR56456.1]
GT104
  AB6N01_20180 (EarP) [XDR57789.1]
GT119
  AB6N01_10725 (RodA) [XDR59955.1]
  AB6N01_18580 (FtsW) [XDR57488.1]
GT121
  AB6N01_11560 [XDR56164.1]
CE4
  AB6N01_05860 (PuuE) [XDR59041.1]
CE4+GH153
  AB6N01_03255 (PgaB) [XDR58551.1]
CE11
  AB6N01_18615 (LpxC) [XDR57495.1]
CBM50
  AB6N01_13500 [XDR56530.1]
  AB6N01_04880 [XDR58859.1]
  AB6N01_16735 (LysM) [XDR57141.1]

This is Alcaligenes nematophilus 101.